Pathway: Phenylalanine metabolism - Phyllobacterium pellucidum
KEGG pathway pped00360
Organism: Phyllobacterium pellucidum (Prokaryotes > Bacteria > Alphaproteobacteria > Phyllobacterium)
Derived from the reference map by orthology, which does not show that the pathway is active here.
Only part of this genome's gene assignments is listed here.
Class: Metabolism > Amino acid metabolism

Reactions
2-Phenylacetamide => Phenylacetic acid. 2-Phenylacetamide + H2O <=> Phenylacetic acid + Ammonia (R02540, EC 3.5.1.4). Catalysed by amidase: LLE51_016405, LLE51_017430.
L-Phenylalanine => L-Tyrosine. Tetrahydrobiopterin + L-Phenylalanine + Oxygen <=> Dihydrobiopterin + L-Tyrosine + H2O (R01795, EC 1.14.16.1). Catalysed by phenylalanine-4-hydroxylase: phhA (LLE51_004885).
